# Human T-cell leukemia virus 1 infection - Vicugna pacos (alpaca)
KEGG pathway vpc05166
Organism: Vicugna pacos (alpaca) (Eukaryotes > Animals > Mammals > Artiodactyla)
Projected from a reference pathway through KEGG orthologs, so not all of it need apply to this organism.
Class: Human Diseases > Infectious disease: viral

Interactions and regulation (reference wiring, genes placed by orthology)
* MYC induces expression of CCND2.
* ITGAL/ITGB2 binds ICAM1.
* ICAM1 activates HRAS/KRAS/NRAS.
* HRAS/KRAS/NRAS activates MAP2K1/MAP2K2.
* MAP2K1/MAP2K2 activates MAPK1/MAPK3.
* ICAM1 binds ITGAL/ITGB2.
* CALR indirectly activates Calcium cation.
* Calcium cation activates PPP3CA group (PPP3CA, PPP3CB, PPP3CC, PPP3R2).
* PPP3CA group activates NFATC1 group (NFATC1, NFATC2, NFATC3, NFATC4) by dephosphorylation.
* NFATC1 group induces expression of IL2.
* CANX indirectly activates Calcium cation.
* IL2RB/IL2RG activates JAK1/JAK3.
* JAK1/JAK3 activates 102537862 [STAT5A]/102538126 [STAT5B] by phosphorylation.
* 102537862 [STAT5A]/102538126 [STAT5B] induces expression of IL2.
* B2M binds 102531552 [MHC1] group (102531552 [MHC1], 102541118 [MHC1], 102541374 [MHC1], 102541718 [MHC1], 102542278 [MHC1], 102542512 [MHC1], 102543520 [MHC1], 102545610 [MHC1], 102545865 [MHC1]).
* FDPS indirectly activates HRAS/KRAS/NRAS.
* 102543341 [CDKN2B] inhibits the complex of CDK4 + CCND1/CCND2/CCND3.
* The complex of CDK4 + CCND1/CCND2/CCND3 phosphorylates RB1.
* RB1 dissociates from E2F1/E2F2/E2F3.
* MAD2L1 inhibits CDC20.
* BUB1B inhibits JUN.
* JUN induces expression of MMP7.
* ANAPC1 group (ANAPC1, ANAPC2, CDC27, ANAPC4, ANAPC5, CDC16, ANAPC7, CDC23, ANAPC10, ANAPC11, CDC26, ANAPC13, ANAPC15, ANAPC16) inhibits PTTG1/102535590 [PTTG] and CCNB2 by ubiquitination.
* PTTG1/102535590 [PTTG] inhibits ESPL1.
* ATR activates CHEK1/CHEK2 by phosphorylation.
* CHEK1/CHEK2 activates TP53 by phosphorylation.
* TP53 induces expression of CDKN1A.
* CDKN1A inhibits the complex of CCNA2 group (CCNA2, CCNA1, CCNE1, CCNE2) + CDK2.
* The complex of CCNA2 group + CDK2 phosphorylates RB1.
* TNF activates TNFRSF1A.
* TNFRSF1A indirectly activates MAP3K1 and MAP3K3.
* MAP3K3 activates the complex of IKBKB + IKBKG + CHUK by phosphorylation.
* The complex of IKBKB + IKBKG + CHUK phosphorylates NFKBIA.
* NFKBIA dissociates from NFKB1/RELA.
* NFKB1/RELA induces expression of IL2, IL2RA, IL15, IL15RA, IL6, CSF2, LTA, BCL2L1 and XIAP.
* MAP3K1 activates MAP2K4 by phosphorylation.
* MAP2K4 activates MAPK8/MAPK10/MAPK9 by phosphorylation.
* MAPK8/MAPK10/MAPK9 activates JUN by phosphorylation.
* IL1R1/IL1R2 indirectly activates MAP3K3.
* 116278047 [TRAV]/116280840 [TRAV] indirectly activates MAP3K3.
* PIK3R1 group (PIK3R1, PIK3R3, PIK3R2, PIK3CD, PIK3CB, PIK3CA) activates Phosphatidylinositol-3,4,5-trisphosphate.
* Phosphatidylinositol-3,4,5-trisphosphate activates AKT1/AKT3/AKT2.
* AKT1/AKT3/AKT2 indirectly activates JUN and the complex of IKBKB + IKBKG + CHUK.
* DLG1 activates PTEN.
* PTEN inhibits Phosphatidylinositol-3,4,5-trisphosphate.
* CD3D/CD3E/CD3G indirectly activates MAP3K3.
* LTBR indirectly activates MAP3K14.
* MAP3K14 activates CHUK by phosphorylation.
* CHUK activates RELB/NFKB2.
* RELB/NFKB2 induces expression of IL2, IL2RA, IL15, IL15RA, IL6, CSF2, LTA, BCL2L1 and XIAP.
* CD40 indirectly activates MAP3K14.
* TNFRSF13C indirectly activates MAP3K14.
* IKBKG activates CHUK.
* TGFB1/TGFB2/TGFB3 activates TGFBR1/TGFBR2.
* TGFBR1/TGFBR2 activates SMAD2/SMAD3 by phosphorylation.
* ADCY1 group (ADCY1, ADCY2, ADCY3, ADCY4, ADCY5, ADCY6, ADCY7, ADCY8, ADCY9) activates 3',5'-Cyclic AMP.
* 3',5'-Cyclic AMP activates PRKACB/PRKACA.
* PRKACB/PRKACA activates CREB1 group (CREB1, CREB3L3, CREB3L4, CREB3L1, CREB3, CREB3L2, ATF2, ATF4, CREB5, ATF6B) by phosphorylation.
* CREB1 group induces expression of CCND1.
* NFYB induces expression of 102532423 [MHC2] group (102532423 [MHC2], 102532668 [MHC2], 102532908 [MHC2], 102533164 [MHC2], 102533644 [MHC2], 102534820 [MHC2], 102535226 [MHC2], 102536963 [MHC2], 102537458 [MHC2], 102537705 [MHC2], 116284686 [MHC2]).
* The complex of SRF + ELK4 group (ELK4, SPI1, ETS1, ETS2) induces expression of FOS, EGR1, FOSL1 and EGR2.
* TCF3 induces expression of POLB, LCK, BAX and CDKN2C.
* MYC induces expression of TERT.

Genes
* FDPS (102542102): farnesyl pyrophosphate synthase isoform X2 [K00787; EC 2.5.1.1, 2.5.1.10]
* PIK3CD (102524821): phosphatidylinositol 4,5-bisphosphate 3-kinase catalytic subunit delta isoform [K00922; EC 2.7.1.153]
* PIK3CB (102540289): phosphatidylinositol 4,5-bisphosphate 3-kinase catalytic subunit beta isoform [K00922; EC 2.7.1.153]
* PIK3CA (102543068): phosphatidylinositol 4,5-bisphosphate 3-kinase catalytic subunit alpha isoform [K00922; EC 2.7.1.153]
* PTEN (102530539): phosphatidylinositol 3,4,5-trisphosphate 3-phosphatase and dual-specificity protein phosphatase PTEN [K01110; EC 3.1.3.16, 3.1.3.48, 3.1.3.67]
* MMP7 (102529673): matrilysin [K01397; EC 3.4.24.23]
* CDK4 (102532580): cyclin-dependent kinase 4 isoform X1 [K02089; EC 2.7.11.22]
* BAX (102543566): apoptosis regulator BAX isoform X1 [K02159]
* BUB3 (102530540): cell cycle arrest protein BUB3 [K02180]
* CDK2 (102539563): cyclin-dependent kinase 2 isoform X1 [K02206; EC 2.7.11.22]
* CHEK1 (102526561): serine/threonine-protein kinase Chk1 [K02216; EC 2.7.11.1]
* POLB (102528573): DNA polymerase beta [K02330; EC 2.7.7.7, 4.2.99.-]
* ESPL1 (102526528): separin [K02365; EC 3.4.22.49]
* MAD2L1 (102545856): mitotic spindle assembly checkpoint protein MAD2 [K02537]
* NFKB1 (102532161): nuclear factor NF-kappa-B p105 subunit isoform X1 [K02580]
* PIK3R1 (102532395): phosphatidylinositol 3-kinase regulatory subunit alpha isoform X1 [K02649]
* PIK3R3 (102536225): phosphoinositide-3-kinase regulatory subunit alpha/beta/delta [K02649]
* PIK3R2 (102536302): phosphatidylinositol 3-kinase regulatory subunit beta [K02649]
* ETS1 (102535434): LOW QUALITY PROTEIN: protein C-ets-1 [K02678]
* HRAS (102525363): GTPase HRas isoform X1 [K02833]
* TBPL2 (102530325): transcription initiation factor TFIID TATA-box-binding protein [K03120]
* TBPL1 (102541432): transcription initiation factor TFIID TATA-box-binding protein [K03120]
* TBP (102543509): transcription initiation factor TFIID TATA-box-binding protein [K03120]
* TNF (102541924): tumor necrosis factor [K03156]
* TNFRSF1A (102544341): tumor necrosis factor receptor superfamily member 1A [K03158]
* LTBR (102524702): tumor necrosis factor receptor superfamily member 3 isoform X2 [K03159]
* CD40 (102527375): tumor necrosis factor receptor superfamily member 5 isoform X1 [K03160]
* ANAPC1 (102532098): anaphase-promoting complex subunit 1 [K03348]
* ANAPC2 (102542297): anaphase-promoting complex subunit 2 [K03349]
* CDC27 (102529536): anaphase-promoting complex subunit 3 [K03350]
* ANAPC4 (102525043): anaphase-promoting complex subunit 4 [K03351]
* ANAPC5 (102532359): anaphase-promoting complex subunit 5 [K03352]
* CDC16 (102527723): anaphase-promoting complex subunit 6 [K03353]
* ANAPC7 (102537061): anaphase-promoting complex subunit 7 [K03354]
* CDC23 (102535088): anaphase-promoting complex subunit 8 [K03355]
* ANAPC10 (102529960): anaphase-promoting complex subunit 10 [K03357]
* ANAPC11 (102528317): anaphase-promoting complex subunit 11 [K03358]
* CDC26 (102544263): anaphase-promoting complex subunit 12 [K03359]
* CDC20 (102539307): cell division cycle 20, cofactor of APC complex [K03363]
* PRKACB (102528179): cAMP-dependent protein kinase catalytic subunit beta isoform X1 [K04345; EC 2.7.11.11]
* PRKACA (102534902): cAMP-dependent protein kinase catalytic subunit alpha [K04345; EC 2.7.11.11]
* PPP3CA (102525703): serine/threonine-protein phosphatase 2B catalytic subunit alpha isoform isoform X1 [K04348; EC 3.1.3.16]
* PPP3CB (102540381): serine/threonine-protein phosphatase 2B catalytic subunit beta isoform isoform X3 [K04348; EC 3.1.3.16]
* PPP3CC (102543544): serine/threonine-protein phosphatase 2B catalytic subunit gamma isoform isoform X2 [K04348; EC 3.1.3.16]
* MAP2K1 (102530118): dual specificity mitogen-activated protein kinase kinase 1 [K04368; EC 2.7.12.2]
* MAP2K2 (102534668): dual specificity mitogen-activated protein kinase kinase 2 [K04369; EC 2.7.12.2]
* MAPK1 (102528720): mitogen-activated protein kinase 1 [K04371; EC 2.7.11.24]
* MAPK3 (102536713): mitogen-activated protein kinase 3 [K04371; EC 2.7.11.24]
* ATF4 (102531881): cyclic AMP-dependent transcription factor ATF-4 [K04374]
* ELK4 (102542104): ETS domain-containing protein Elk-4 [K04376]
* MYC (102541072): myc proto-oncogene protein [K04377]
* SRF (102540796): serum response factor isoform X1 [K04378]
* FOS (102533186): proto-oncogene c-Fos [K04379]
* IL1R1 (102544667): interleukin-1 receptor type 1 [K04386]
* IL1R2 (102540563): interleukin-1 receptor type 2 isoform X1 [K04387]
* TGFBR2 (102529547): TGF-beta receptor type-2 isoform X1 [K04388; EC 2.7.11.30]
* MAP3K1 (102530799): LOW QUALITY PROTEIN: mitogen-activated protein kinase kinase kinase 1 [K04416; EC 2.7.11.25]
* MAP3K3 (102540602): mitogen-activated protein kinase kinase kinase 3 [K04421; EC 2.7.11.25]
* MAP2K4 (102541172): dual specificity mitogen-activated protein kinase kinase 4 isoform X1 [K04430; EC 2.7.12.2]
* MAPK8 (102528221): mitogen-activated protein kinase 8 isoform X1 [K04440; EC 2.7.11.24]
* MAPK10 (102539859): mitogen-activated protein kinase 10 [K04440; EC 2.7.11.24]
* MAPK9 (102543430): mitogen-activated protein kinase 9 isoform X1 [K04440; EC 2.7.11.24]
* NFATC1 (102543250): LOW QUALITY PROTEIN: nuclear factor of activated T-cells, cytoplasmic 1 [K04446]
* JUN (102541687): LOW QUALITY PROTEIN: transcription factor AP-1 [K04448]
* ATF2 (102542128): cyclic AMP-dependent transcription factor ATF-2 isoform X1 [K04450]
* TP53 (102530959): cellular tumor antigen p53 [K04451]
* AKT1 (102526860): RAC-alpha serine/threonine-protein kinase isoform X1 [K04456; EC 2.7.11.1]
* AKT3 (102542031): RAC-gamma serine/threonine-protein kinase isoform X1 [K04456; EC 2.7.11.1]
* AKT2 (102546009): RAC-beta serine/threonine-protein kinase isoform X1 [K04456; EC 2.7.11.1]
* MAP3K14 (102526769): mitogen-activated protein kinase kinase kinase 14 [K04466; EC 2.7.11.25]
* CHUK (102534431): LOW QUALITY PROTEIN: inhibitor of nuclear factor kappa-B kinase subunit alpha [K04467; EC 2.7.11.10]
* NFKB2 (102543994): nuclear factor NF-kappa-B p100 subunit isoform X2 [K04469]
* EP300 (102531948): histone acetyltransferase p300 [K04498; EC 2.3.1.48]
* CREBBP (102535153): LOW QUALITY PROTEIN: CREB-binding protein [K04498; EC 2.3.1.48]
* SMAD2 (102538474): mothers against decapentaplegic homolog 2 isoform X1 [K04500]
* SMAD4 (102532183): mothers against decapentaplegic homolog 4 [K04501]
* FOSL1 (102534223): fos-like antigen 1 [K04502]
* CCND1 (102529872): G1/S-specific cyclin-D1 [K04503]
* BCL2L1 (102530957): bcl-2-like protein 1 isoform X1 [K04570]
* TGFBR1 (102526363): TGF-beta receptor type-1 isoform X1 [K04674; EC 2.7.11.30]
* 102543341: cyclin-dependent kinase 4 inhibitor B isoform X1 [K04685]
* XIAP (102540218): E3 ubiquitin-protein ligase XIAP isoform X2 [K04725; EC 2.3.2.27]
* NFKBIA (102524630): NF-kappa-B inhibitor alpha [K04734]
* RELA (102540197): transcription factor p65 isoform X1 [K04735]
* IL2RA (102543988): interleukin-2 receptor subunit alpha [K05068]
* IL2RB (102526550): interleukin-2 receptor subunit beta isoform X1 [K05069]
* IL2RG (102526609): cytokine receptor common subunit gamma [K05070]
* IL15RA (102543736): interleukin-15 receptor subunit alpha [K05074]
* TNFRSF13C (102533189): tumor necrosis factor receptor superfamily member 13C [K05151]
* IL6 (102529729): interleukin-6 [K05405]
* CSF2 (102543825): granulocyte-macrophage colony-stimulating factor [K05427]
* IL2 (102532988): interleukin-2 [K05429]
* IL15 (102537941): interleukin 15 [K05433]
* LTA (102541673): lymphotoxin-alpha [K05468]
* ITGAL (102529371): integrin alpha-L isoform X4 [K05718]
* TSPO2 (102524769): LOW QUALITY PROTEIN: translocator protein 2 [K05770]
* TSPO (102544598): translocator protein [K05770]
* LCK (102530493): tyrosine-protein kinase Lck isoform X1 [K05856; EC 2.7.10.2]
* VDAC1 (102538007): voltage-dependent anion-selective channel protein 1 [K05862]
* SLC25A31 (102539023): ADP/ATP translocase 4 [K05863]
* 102540562: LOW QUALITY PROTEIN: ADP/ATP translocase 2-like [K05863]
* SLC25A6 (102541487): ADP/ATP translocase 3 [K05863]
* SLC25A4 (102542346): ADP/ATP translocase 1 [K05863]
* CREB1 (102531048): cyclic AMP-responsive element-binding protein 1 isoform X1 [K05870]
* KAT2B (102527393): histone acetyltransferase KAT2B [K06062; EC 2.3.1.48]
* KAT2A (102543521): LOW QUALITY PROTEIN: histone acetyltransferase KAT2A [K06062; EC 2.3.1.48]
* PPP3R2 (102538751): calcineurin subunit B type 2 [K06268]
* TLN2 (102538681): talin-2 isoform X1 [K06271]
* TLN1 (102542372): talin-1 isoform X6 [K06271]
* CD3D (102533755): T-cell surface glycoprotein CD3 delta chain [K06450]
* CD3E (102542709): T-cell surface glycoprotein CD3 epsilon chain [K06451]
* CD3G (102542471): T-cell surface glycoprotein CD3 gamma chain isoform X1 [K06452]
* CD4 (102530125): T-cell surface glycoprotein CD4 [K06454]
* ITGB2 (102528517): integrin beta-2 precursor [K06464]
* ICAM1 (102528180): intercellular adhesion molecule 1 isoform X1 [K06490]
* RB1 (102545797): LOW QUALITY PROTEIN: retinoblastoma-associated protein [K06618]
* E2F3 (102539538): transcription factor E2F3 isoform X1 [K06620]
* CDKN2C (102545263): cyclin-dependent kinase inhibitor 2C [K06622]
* CDKN1A (102538980): cyclin-dependent kinase inhibitor 1 isoform X2 [K06625]
* CCNE1 (102527596): G1/S-specific cyclin-E1 [K06626]
* CCNE2 (102537154): G1/S-specific cyclin-E2 [K06626]
* CCNA2 (102534727): cyclin-A2 [K06627]
* CCNA1 (102540650): cyclin-A1 isoform X2 [K06627]
* PTTG1 (102524963): securin [K06635]
* 102535590: securin [K06635]
* BUB1B (102540454): mitotic checkpoint serine/threonine-protein kinase BUB1 beta [K06637; EC 2.7.11.1]
* ATR (102527128): serine/threonine-protein kinase ATR [K06640; EC 2.7.11.1]
* CHEK2 (102528805): serine/threonine-protein kinase Chk2 isoform X1 [K06641; EC 2.7.11.1]
* NRP1 (102526826): neuropilin 1 [K06724]
* 102531552: BOLA class I histocompatibility antigen, alpha chain BL3-7-like [K06751]
* 102541118: LOW QUALITY PROTEIN: H-2 class I histocompatibility antigen, Q9 alpha chain-like [K06751]
* 102541374: patr class I histocompatibility antigen, A-126 alpha chain-like isoform X1 [K06751]
* 102541718: patr class I histocompatibility antigen, B-2 alpha chain-like isoform X1 [K06751]
* 102542278: LOW QUALITY PROTEIN: class I histocompatibility antigen, Gogo-B*0102 alpha chain-like [K06751]
* 102542512: LOW QUALITY PROTEIN: popy Class I histocompatibility antigen, A-1 alpha chain-like [K06751]
* 102543520: BOLA class I histocompatibility antigen, alpha chain BL3-7-like isoform X1 [K06751]
* 102545610: LOW QUALITY PROTEIN: class I histocompatibility antigen, Gogo-C*0203 alpha chain-like [K06751]
* 102545865: saoe class I histocompatibility antigen, A alpha chain-like [K06751]
* 102532423: LOW QUALITY PROTEIN: HLA class II histocompatibility antigen, DP alpha 1 chain [K06752]
* 102532668: HLA class II histocompatibility antigen, DO alpha chain [K06752]
* 102532908: HLA class II histocompatibility antigen, DM alpha chain isoform X2 [K06752]
* 102533164: HLA class II histocompatibility antigen, DM beta chain [K06752]
* 102533644: rano class II histocompatibility antigen, A beta chain-like [K06752]
* 102534820: SLA class II histocompatibility antigen, DQ haplotype D alpha chain [K06752]
* 102535226: HLA class II histocompatibility antigen, DO beta chain-like [K06752]
* 102536963: mamu class II histocompatibility antigen, DR alpha chain [K06752]
* 102537458: LOW QUALITY PROTEIN: SLA class II histocompatibility antigen, DQ haplotype D alpha chain-like [K06752]
* 102537705: DLA class II histocompatibility antigen, DR-1 beta chain-like [K06752]
* 116284686: DLA class II histocompatibility antigen, DR-1 beta chain-like [K06752]
* IKBKB (102528824): inhibitor of nuclear factor kappa-B kinase subunit beta isoform X1 [K07209; EC 2.7.11.10]
* IKBKG (102541871): NF-kappa-B essential modulator isoform X1 [K07210]
* SLC2A1 (102542924): solute carrier family 2, facilitated glucose transporter member 1 [K07299]
* KRAS (102529990): GTPase KRas isoform X2 [K07827]
* NRAS (102534785): GTPase NRas [K07828]
* RAN (102538429): GTP-binding nuclear protein Ran [K07936]
* 102545205: LOW QUALITY PROTEIN: GTP-binding nuclear protein Ran-like [K07936]
* 116282961: GTP-binding nuclear protein Ran-like [K07936]
* ADCY1 (102538400): LOW QUALITY PROTEIN: adenylate cyclase type 1 [K08041; EC 4.6.1.1]
* ADCY2 (102539698): adenylate cyclase type 2 isoform X1 [K08042; EC 4.6.1.1]
* ADCY3 (102536207): adenylate cyclase type 3 isoform X5 [K08043; EC 4.6.1.1]
* ADCY4 (102544207): adenylate cyclase type 4 [K08044; EC 4.6.1.1]
* ADCY5 (102534219): adenylate cyclase type 5 [K08045; EC 4.6.1.1]
* ADCY6 (102532587): adenylate cyclase type 6 isoform X1 [K08046; EC 4.6.1.1]
* ADCY7 (102529498): adenylate cyclase type 7 isoform X2 [K08047; EC 4.6.1.1]
* ADCY8 (102543885): adenylate cyclase type 8 isoform X1 [K08048; EC 4.6.1.1]
* ADCY9 (102535401): adenylate cyclase type 9 [K08049; EC 4.6.1.1]
* CANX (102545419): calnexin [K08054]
* B2M (102539482): beta-2-microglobulin [K08055]
* CALR (102540723): calreticulin [K08057]
* NFYB (102546071): nuclear transcription Y subunit beta [K08065]
* TRRAP (102541235): transformation/transcription domain-associated protein [K08874]
* CREB5 (102540303): cyclic AMP-responsive element-binding protein 5 isoform X5 [K09047]
* CREB3L3 (102534415): cyclic AMP-responsive element-binding protein 3-like protein 3 isoform X1 [K09048]
* CREB3L4 (102534951): cyclic AMP-responsive element-binding protein 3-like protein 4 isoform X1 [K09048]
* CREB3L1 (102538690): cyclic AMP-responsive element-binding protein 3-like protein 1 [K09048]
* CREB3 (102541872): cyclic AMP-responsive element-binding protein 3 [K09048]
* CREB3L2 (102544965): cyclic AMP-responsive element-binding protein 3-like protein 2 [K09048]
* ATF6B (102530505): cyclic AMP-dependent transcription factor ATF-6 beta [K09049]
* TCF3 (102545720): transcription factor E2-alpha [K09063]
* EGR1 (102532848): early growth response protein 1 [K09203]
* RELB (102541891): LOW QUALITY PROTEIN: transcription factor RelB [K09253]
* MSX2 (102536040): homeobox protein MSX [K09341]
* MSX1 (102542358): homeobox protein MSX [K09341]
* 102544680: homeobox protein MSX [K09341]
* E2F2 (102525226): transcription factor E2F2 [K09389]
* SPI1 (102528546): transcription factor PU.1 [K09438]
* CCND2 (102544159): G1/S-specific cyclin-D2 [K10151]
* CCND3 (102526417): G1/S-specific cyclin-D3 isoform X1 [K10152]
* 116278047: uncharacterized protein LOC116278047 [K10784]
* 116280840: LOW QUALITY PROTEIN: uncharacterized protein LOC116280840 [K10784]
* TERT (102539135): LOW QUALITY PROTEIN: telomerase reverse transcriptase [K11126; EC 2.7.7.49]
* JAK1 (102544505): tyrosine-protein kinase JAK1 [K11217; EC 2.7.10.2]
* JAK3 (102537935): tyrosine-protein kinase JAK3 [K11218; EC 2.7.10.2]
* 102537862: signal transducer and activator of transcription 5A [K11223]
* 102538126: signal transducer and activator of transcription 5B [K11224]
* KAT5 (102531268): histone acetyltransferase KAT5 isoform X2 [K11304; EC 2.3.1.48]
* DLG1 (102538971): disks large homolog 1 isoform X3 [K12076]
* ANAPC13 (116278921): anaphase-promoting complex subunit 13 [K12456]
* EGR2 (102546004): E3 SUMO-protein ligase EGR2 isoform X1 [K12496]
* TGFB1 (102539136): transforming growth factor beta-1 proprotein precursor [K13375]
* TGFB2 (102543548): transforming growth factor beta-2 proprotein isoform X1 [K13376]
* TGFB3 (102534848): transforming growth factor beta-3 proprotein [K13377]
* XPO1 (102530690): exportin-1 isoform X1 [K14290]
* VDAC2 (102540832): voltage-dependent anion-selective channel protein 2 [K15040]
* VDAC3 (102527881): voltage-dependent anion-selective channel protein 3 isoform X1 [K15041]
* RANBP3 (102531462): Ran-binding protein 3 [K15304]
* VAC14 (102527176): vacuole morphology and inheritance protein 14 [K15305]
* RANBP1 (107035034): Ran-binding protein 1 [K15306]
* ZFP36 (102528571): tristetraprolin [K15308]
* CRTC1 (102541925): CREB-regulated transcription coactivator 1 [K15309]
* CRTC2 (102536035): CREB-regulated transcription coactivator 2 isoform X1 [K16333]
* CRTC3 (102525654): CREB-regulated transcription coactivator 3 [K16334]
* NFATC2 (102541219): nuclear factor of activated T-cells, cytoplasmic 2 [K17332]
* NFATC3 (102529936): nuclear factor of activated T-cells, cytoplasmic 3 [K17333]
* NFATC4 (102544740): nuclear factor of activated T-cells, cytoplasmic 4 [K17334]
* E2F1 (102527293): transcription factor E2F1 [K17454]
* CCNB2 (102525211): G2/mitotic-specific cyclin-B2 [K21770]
* ETS2 (102536589): LOW QUALITY PROTEIN: protein C-ets-2 [K21932]
* SMAD3 (102531396): mothers against decapentaplegic homolog 3 [K23605]
* ANAPC15 (102535389): anaphase-promoting complex subunit 15 [K25228]
* ANAPC16 (102533042): anaphase-promoting complex subunit 16 [K25229]
